Pathway: Ribosome - Oxalobacter formigenes
KEGG pathway ofo03010
Organism: Oxalobacter formigenes (Prokaryotes > Bacteria > Betaproteobacteria > Oxalobacter)
Derived from the reference map by orthology, which does not show that the pathway is active here.
Class: Genetic Information Processing > Translation

Genes
- rpsA (BRW83_0466): 30S ribosomal protein S1 [K02945]
- rpsB (BRW83_2011): 30S ribosomal protein S2 [K02967]
- rpsC (BRW83_0067): 30S ribosomal protein S3 [K02982]
- rpsD (BRW83_0049): 30S ribosomal protein S4 [K02986]
- rpsE (BRW83_0056): 30S ribosomal protein S5 [K02988]
- rpsF (BRW83_1045): 30S ribosomal protein S6 [K02990]
- rpsG (BRW83_0077): 30S ribosomal protein S7 [K02992]
- rpsH (BRW83_0059): 30S ribosomal protein S8 [K02994]
- rpsI (BRW83_2249): 30S ribosomal protein S9 [K02996]
- rpsJ (BRW83_0074): 30S ribosomal protein S10 [K02946]
- rpsK (BRW83_0050): 30S ribosomal protein S11 [K02948]
- rpsL (BRW83_0078): 30S ribosomal protein S12 [K02950]
- rpsM (BRW83_0051): 30S ribosomal protein S13 [K02952]
- rpsN (BRW83_0060): 30S ribosomal protein S14 [K02954]
- rpsO (BRW83_2175): 30S ribosomal protein S15 [K02956]
- rpsP (BRW83_0628): 30S ribosomal protein S16 [K02959]
- rpsQ (BRW83_0064): 30S ribosomal protein S17 [K02961]
- rpsR (BRW83_1043): 30S ribosomal protein S18 [K02963]
- rpsS (BRW83_0069): 30S ribosomal protein S19 [K02965]
- rpsT (BRW83_0514): 30S ribosomal protein S20 [K02968]
- rpsU (BRW83_0797): 30S ribosomal protein S21 [K02970]
- rplA (BRW83_0083): 50S ribosomal protein L1 [K02863]
- rplB (BRW83_0070): 50S ribosomal protein L2 [K02886]
- rplC (BRW83_0073): 50S ribosomal protein L3 [K02906]
- rplD (BRW83_0072): 50S ribosomal protein L4 [K02926]
- rplE (BRW83_0061): 50S ribosomal protein L5 [K02931]
- rplF (BRW83_0058): 50S ribosomal protein L6 [K02933]
- rplI (BRW83_1042): 50S ribosomal protein L9 [K02939]
- rplJ (BRW83_0082): 50S ribosomal protein L10 [K02864]
- rplK (BRW83_0084): 50S ribosomal protein L11 [K02867]
- rplL (BRW83_0081): 50S ribosomal protein L7/L12 [K02935]
- rplM (BRW83_2248): 50S ribosomal protein L13 [K02871]
- rplN (BRW83_0063): 50S ribosomal protein L14 [K02874]
- rplO (BRW83_0054): 50S ribosomal protein L15 [K02876]
- rplP (BRW83_0066): 50S ribosomal protein L16 [K02878]
- rplQ (BRW83_0047): 50S ribosomal protein L17 [K02879]
- rplR (BRW83_0057): 50S ribosomal protein L18 [K02881]
- rplS (BRW83_0631): 50S ribosomal protein L19 [K02884]
- rplT (BRW83_2128): 50S ribosomal protein L20 [K02887]
- rplU (BRW83_0569): 50S ribosomal protein L21 [K02888]
- rplV (BRW83_0068): 50S ribosomal protein L22 [K02890]
- rplW (BRW83_0071): 50S ribosomal protein L23 [K02892]
- rplX (BRW83_0062): 50S ribosomal protein L24 [K02895]
- rplY (BRW83_0143): 50S ribosomal protein L25 [K02897]
- rpmA (BRW83_0568): 50S ribosomal protein L27 [K02899]
- rpmB_1 (BRW83_1018): 50S ribosomal protein L28 [K02902]
- rpmB_2 (BRW83_1424): 50S ribosomal protein L28 [K02902]
- rpmC (BRW83_0065): 50S ribosomal protein L29 [K02904]
- rpmD (BRW83_0055): 50S ribosomal protein L30 [K02907]
- rpmE2 (BRW83_0944): 50S ribosomal protein L31 type [K02909]
- rpmF (BRW83_2104): 50S ribosomal protein L32 [K02911]
- rpmG_1 (BRW83_1017): 50S ribosomal protein L33 [K02913]
- rpmG_2 (BRW83_1425): 50S ribosomal protein L33 [K02913]
- rpmI (BRW83_2129): 50S ribosomal protein L35 [K02916]
